Organism: Marinobacterium iners DSM 11526. Proteins placed by automatic annotation (unreviewed entries).

Sub-pathway: 2-hydroxy-3-oxobutyl phosphate from D-ribulose 5-phosphate
Step 1 of 1: 3,4-dihydroxy-2-butanone-4-phosphate synthase (EC 4.1.99.12). Genes: ribB (SAMN02745729_10954, A0A1H4ESM0)
  D-ribulose 5-phosphate = (2S)-2-hydroxy-3-oxobutyl phosphate + formate + H(+) [RHEA:18457]

Sub-pathway: 5-amino-6-(D-ribitylamino)uracil from GTP
Step 1 of 4: GTP cyclohydrolase II (EC 3.5.4.25). Genes: ribA (SAMN02745729_10959, A0A1H4ET25)
  GTP + 4 H2O = 2,5-diamino-6-hydroxy-4-(5-phosphoribosylamino)-pyrimidine + formate + 2 phosphate + 3 H(+) [RHEA:23704]
Step 2 of 4: diaminohydroxyphosphoribosylaminopyrimidine deaminase (EC 3.5.4.26); 5-amino-6-(5-phosphoribosylamino)uracil reductase (EC 1.1.1.193). Genes: SAMN02745729_10952 (A0A1H4ESH1)
  2,5-diamino-6-hydroxy-4-(5-phosphoribosylamino)-pyrimidine + H2O + H(+) = 5-amino-6-(5-phospho-D-ribosylamino)uracil + NH4(+) [RHEA:21868]
  5-amino-6-(5-phospho-D-ribitylamino)uracil + NADP(+) = 5-amino-6-(5-phospho-D-ribosylamino)uracil + NADPH + H(+) [RHEA:17845]

Sub-pathway: riboflavin from 2-hydroxy-3-oxobutyl phosphate and 5-amino-6-(D-ribitylamino)uracil
Step 1 of 2: 6,7-dimethyl-8-ribityllumazine synthase (EC 2.5.1.78). Genes: ribH (SAMN02745729_10955, A0A1H4EU21)
  (2S)-2-hydroxy-3-oxobutyl phosphate + 5-amino-6-(D-ribitylamino)uracil = 6,7-dimethyl-8-(1-D-ribityl)lumazine + phosphate + 2 H2O + H(+) [RHEA:26152]

Pathway: riboflavin biosynthesis (cofactor biosynthesis) in Marinobacterium iners DSM 11526.
